# Vesicle trafficking > anterograde trafficking > Coat protein II (COPII) coatomer machinery > coat protein complex

Organism: Zea mays
Source: MapMan bin assignment (MapMan store resource 537)

Vesicle trafficking > anterograde trafficking > Coat protein II (COPII) coatomer machinery > coat protein complex > scaffolding component Sec13 (4):
LOC100280047, LOC100282624, LOC100283613, LOC100283879

Vesicle trafficking > anterograde trafficking > Coat protein II (COPII) coatomer machinery > coat protein complex > scaffolding component Sec31 (11):
LOC103633515, Zm00001d019612, LOC100279874, LOC103628484, Zm00001d028996, LOC103629959, Zm00001d015774, Zm00001d034411, LOC103644728, Zm00001d021292, LOC103637403

Vesicle trafficking > anterograde trafficking > Coat protein II (COPII) coatomer machinery > coat protein complex > Sec23/24 cargo adaptor subcomplex (10):
- LOC100191458 (Sec23/Sec24 protein transport family protein)
- LOC100191508 (uncharacterized LOC100191508)
- LOC100194158 (uncharacterized LOC100194158)
- LOC100278867 (uncharacterized LOC100278867)
- LOC100382471 (Protein transport protein Sec24-like CEF)
- LOC100384491 (uncharacterized LOC100384491)
- LOC103625891 (protein transport protein sec23-1)
- LOC103646939 (protein transport protein Sec24-like CEF)
- LOC103652905 (protein transport protein SEC23)
- Zm00001d004639

Identifier: 22.1.1.1
Parent bin: Vesicle trafficking > anterograde trafficking > Coat protein II (COPII) coatomer machinery
Child terms with annotated genes: Vesicle trafficking > anterograde trafficking > Coat protein II (COPII) coatomer machinery > coat protein complex > scaffolding component Sec13 (4); Vesicle trafficking > anterograde trafficking > Coat protein II (COPII) coatomer machinery > coat protein complex > scaffolding component Sec31 (11); Vesicle trafficking > anterograde trafficking > Coat protein II (COPII) coatomer machinery > coat protein complex > Sec23/24 cargo adaptor subcomplex (10)
